AGORA2 Bifidobacterium breve ACS 071 V Sch8b: Purine synthesis
Organism: Bifidobacterium breve ACS 071 V Sch8b
12 reactions and 13 genes.

- N6-(1,2-Dicarboxyethyl)-AMP ⇌ AMP + Fumarate in the cytosol. adenylsuccinate lyase (EC 4.3.2.2), encoded by (HMPREF9228_RS02385 or WP_003830280.1) or (WP_003830280.1 or HMPREF9228_RS02385).
- (S)-2-[5-Amino-1-(5-phospho-D-ribosyl)imidazole-4-carboxamido]succinate ⇌ 5-Amino-1-(5-Phospho-D-ribosyl)imidazole-4-carboxamide + Fumarate in the cytosol. adenylosuccinate lyase (EC 4.3.2.2), encoded by (HMPREF9228_RS02385 or WP_003830280.1) or (HMPREF9228_RS02385 or WP_003830280.1).
- 10-Formyltetrahydrofolate + 5-Amino-1-(5-Phospho-D-ribosyl)imidazole-4-carboxamide ⇌ 5-Formamido-1-(5-phospho-D-ribosyl)imidazole-4-carboxamide + 5,6,7,8-Tetrahydrofolate in the cytosol. Phosphoribosylaminoimidazolecarboxamide Formyltransferase (EC 2.1.2.3), encoded by 866777.3.820_12.peg.
- H2O + IMP ⇌ 5-Formamido-1-(5-phospho-D-ribosyl)imidazole-4-carboxamide in the cytosol. IMP Cyclohydrolase (EC 2.1.2.3, 3.5.4.10), encoded by 866777.3.820_12.peg.
- L-glutamine + H2O + 5-Phospho-alpha-D-ribose 1-diphosphate → L-glutamate + Diphosphate + 5-Phospho-beta-D-ribosylamine in the cytosol. Glutamine Phosphoribosyldiphosphate Amidotransferase (EC 2.4.2.14), encoded by 866777.3.1279.peg.
- ATP + Glycine + 5-Phospho-beta-D-ribosylamine → ADP + N1-(5-Phospho-D-ribosyl)glycinamide + H+ + phosphate in the cytosol. phosphoribosylglycinamide synthetase (EC 6.3.4.13), encoded by 866777.3.1281.peg.
- 10-Formyltetrahydrofolate + N1-(5-Phospho-D-ribosyl)glycinamide → N2-Formyl-N1-(5-phospho-D-ribosyl)glycinamide + H+ + 5,6,7,8-Tetrahydrofolate in the cytosol. phosphoribosylglycinamide formyltransferase, irreversible (EC 2.1.2.2), encoded by 866777.3.1263_4.peg.
- ATP + N2-Formyl-N1-(5-phospho-D-ribosyl)glycinamide + L-glutamine + H2O → ADP + 2-(Formamido)-N1-(5-phospho-D-ribosyl)acetamidine + L-glutamate + H+ + phosphate in the cytosol. Phosphoribosylformylglycinamidine Synthase (EC 6.3.5.3), encoded by 866777.3.1265_5_6.peg or 866777.3.1265_5_6.peg.
- ATP + 2-(Formamido)-N1-(5-phospho-D-ribosyl)acetamidine → ADP + 5-amino-1-(5-phospho-D-ribosyl)imidazole + 2 H+ + phosphate in the cytosol. phosphoribosylaminoimidazole synthase (EC 6.3.3.1), encoded by 866777.3.1280_8.peg.
- 5-amino-1-(5-phospho-D-ribosyl)imidazole + ATP + Bicarbonate → 5-amino-1-(5-phospho-D-ribosyl)imidazole-4-carboxylate + ADP + H+ + phosphate in the cytosol. Phosphoribosylaminoimidazole carboxylase (EC 4.1.1.21), encoded by 866777.3.1303_15.peg or 866777.3.1304_22.peg.
- 5-amino-1-(5-phospho-D-ribosyl)imidazole-4-carboxylate + L-aspartate + ATP → (S)-2-[5-Amino-1-(5-phospho-D-ribosyl)imidazole-4-carboxamido]succinate + ADP + H+ + phosphate in the cytosol. phosphoribosylaminoimidazolesuccinocarboxamide synthase (EC 6.3.2.6), encoded by 866777.3.1264_10.peg.
- ATP + Formate + N1-(5-Phospho-D-ribosyl)glycinamide → ADP + N2-Formyl-N1-(5-phospho-D-ribosyl)glycinamide + H+ + phosphate in the cytosol. GAR transformylase-T (EC 2.1.2.-), encoded by WP_014484009.1 or HMPREF9228_RS06230.

Genes: HMPREF9228_RS02385, WP_003830280.1, 866777.3.820_12.peg, 866777.3.1303_15.peg, 866777.3.1304_22.peg, 866777.3.1263_4.peg, WP_014484009.1, HMPREF9228_RS06230, 866777.3.1279.peg, 866777.3.1281.peg, 866777.3.1280_8.peg, 866777.3.1264_10.peg, 866777.3.1265_5_6.peg